Galactosylcyclitol biosynthesis

Organism: Arachis duranensis
Source: Plant Reactome R-ADU-1119341; GO: carbohydrate derivative biosynthetic process (GO:1901137)

Inferred computationally, by protein orthology, from the curated rice pathway; names of forms and residue numbers follow that pathway's proteins.

Part of: Secondary metabolism

Steps (the source gives no order):

(1) D-ononitol+galactinol->D-galactosylononitol+myo-inositol
D-ononitol + galactinol -> D-galactosylononitol + myo-inositol
Takes place in: cytosol
Where:
  galactinol = alpha-D-galactosyl-(1->3)-1D-myo-inositol

(2) D-pinitol+galactinol->galactopinitol A+myo-inositol
D-pinitol + galactinol -> galactopinitol A + myo-inositol
Takes place in: cytosol
Catalysed by: galactosyltransferase family, hexosyltransferase activity (EC 2.4.1)
Where:
  galactosyltransferase family = any of Aradu.D35CW, Homologues of galactosyltransferase family protein (LOC_OS12G41956.1)
  Homologues of galactosyltransferase family protein (LOC_OS12G41956.1) = any of Aradu.42MPW, Aradu.00NYG, Aradu.1T2VN, Aradu.47HWK

Participating genes (5): Aradu.00NYG, Aradu.1T2VN, Aradu.42MPW, Aradu.47HWK, Aradu.D35CW